Organism: Rhizobacter gummiphilus NS21, genome GCF_002116905.1 (Betaproteobacteria); 1 of 6 orthologous groups of one pathway present.

- ChiX, Type X secretion system peptidoglycan hydrolase component ChiX (COG6078): A4W93_RS08540 (WP_085750217.1, 888 aa)
Not found in this genome: ChiW (COG6077), ChiY (COG6079), ChiZ (COG6080), LydA (COG6081), ZliS (COG3926)

Pathway or system: Type X secretion system.
